CTP biosynthesis via de novo pathway in Algorimicrobium echini

Class: Pyrimidine metabolism. Proteins placed by automatic annotation (unreviewed entries).

Sub-pathway: UDP from UMP (UMPK route)
Step 1 of 1: UMP kinase (EC 2.7.4.22). Genes: pyrH (SAMN04487989_1011000, A0A1I4ZQH4)
  UMP + ATP = UDP + ADP [RHEA:24400]

Sub-pathway: CTP from UDP
Step 2 of 2: CTP synthase (glutamine hydrolyzing) (EC 6.3.4.2). Genes: pyrG (SAMN04487989_107132, A0A1I5DD41)
  UTP + L-glutamine + ATP + H2O = CTP + L-glutamate + ADP + phosphate + 2 H(+) [RHEA:26426]
  UTP + NH4(+) + ATP = CTP + ADP + phosphate + 2 H(+) [RHEA:16597]
  L-glutamine + H2O = L-glutamate + NH4(+) [RHEA:15889]
